Bv5_099430_qqci targets
Beta vulgaris, PlantRegMap

Method: promoter scan with the factor's binding motif, no further support

Genes with the motif in their promoter (1444):
Bv_002801z92, Bv_033270_krsf, Bv4_086200_kxhp, Bv1_013430_rnck, Bv2_030000_exar, Bv_037401z5945, Bv5_099400_ijae, Bv_019801z1279, Bv8_187941z2806, Bv_037881z6152, Bv_041081z7741, Bv_024571z2136, Bv_040411z7388, Bv_033701z4533, Bv_032171z3996, Bv_036741z5654, Bv2_032181z361, Bv_040901z7646, Bv8_199570_xkzo, Bv9_212270_wrmo, Bv6_156421z2261, Bv4_091270_zsns, Bv_035931z5324, Bv_017661z818, Bv_027911z2866,
Bv_023070_xkgt, Bv_029491z3282, Bv5_108300_kmpu, Bv_042281z8574, Bv_042611z8821, Bv_022041z1640, Bv5_113101z1602, Bv_025740_xdin, Bv_037211z5862, Bv3_049900_mmtj, Bv_042211z8527, Bv_036241z5458, Bv_037561z6021, Bv_041661z8090, Bv5_098510_dpcc, Bv2_039731z533, Bv_036891z5715, Bv_040721z7543, Bv8_182841z2706, Bv_003920_yity, Bv7_179931z2671, Bv_041311z7859, Bv_039261z6793, Bv_042340_quht, Bv_027541z2798,
Bv_018640_xsoc, Bv_030601z3568, Bv_032751z4200, Bv_026361z2504, Bv4_076550_hmze, Bv6_132380_ouwf, Bv_041821z8158, Bv3_068150_jkis, Bv2_047360_scgp, Bv_014470_ygjn, Bv8_183910_sjpm, Bv_041351z7883, Bv5_104061z1346, Bv_025881z2420, Bv_026581z2577, Bv_037470_irms, Bv5_108330_nomq, Bv_039830_iakt, Bv_024771z2182, Bv_026261z2494, Bv8_200460_watq, Bv_032481z4098, Bv_038140_dpnx, Bv_037201z5859, Bv_040521z7452,
Bv5_118830_pzfc, Bv_042431z8664, Bv5_109270_shrn, Bv_041641z8053, Bv_041401z7907, Bv9_225740_ygoq, Bv1_013440_wnrw, Bv_042201z8522, Bv_026121z2477, Bv_042121z8434, Bv_042651z8859, Bv9_207011z3086, Bv_040581z7468, Bv_015601z534, Bv_027691z2840, Bv_018771z999, Bv2_047330_oytt, Bv_002020_hawa, Bv_034901z4926, Bv_040391z7372, Bv_042511z8735, Bv_040061z7192, Bv8_185360_aafo, Bv_036881z5709, Bv_036351z5518,
Bv7_178370_zkfo, Bv_039291z6799, Bv_035711z5219, Bv_032111z3974, Bv_025211z2275, Bv2_044251z594, Bv_022130_tnqd, Bv_035870_xddi, Bv9_210291z3227, Bv_031231z3756, Bv_042091z8410, Bv_041881z8228, Bv7_177900_udmo, Bv_039931z7113, Bv_032791z4210, Bv_029591z3297, Bv_002770_cjoo, Bv2_045600_mwhi, Bv_041791z8134, Bv_037491z6003, Bv_039131z6738, Bv_042921z9107, Bv2_032800_iopt, Bv_040161z7243, Bv_028411z2980,
Bv_042421z8658, Bv_025620_gqac, Bv1_021840_qskw, Bv_039111z6726, Bv6_134770_pkma, Bv_026890_wcaw, Bv1_002201z6, Bv5_100970_pwpp, Bv_038291z6359, Bv1_012441z116, Bv_039341z6813, Bv_035041z4980, Bv_018410_aoux, Bv5_125170_psjo, Bv_033111z4319, Bv1_005660_fmrp, Bv_017030_qkmf, Bv_026741z2619, Bv_018310_ymwp, Bv_021720_gwaw, Bv_034801z4876, Bv5_113620_mtgp, Bv4_078530_skuh, Bv_033901z4601, Bv3_059640_qduu,
Bv_031051z3701, Bv9_214121z3300, Bv9_205570_xpky, Bv_032451z4087, Bv_027601z2812, Bv_025511z2331, Bv_026811z2629, Bv_042471z8704, Bv4_095880_ctsq, Bv_022031z1634, Bv_036451z5540, Bv9_217400_kjwi, Bv_041831z8183, Bv2_025220_duts, Bv_039111z6712, Bv_040331z7343, Bv5_113710_gmoa, Bv_028170_yyzn, Bv_031881z3933, Bv_037701z6073, Bv2_030030_uode, Bv3_067210_tmdw, Bv3_059040_ofzx, Bv_029501z3286, Bv2_036090_pqhf,
Bv_021631z1560, Bv_006780_zqqp, Bv7_175900_tgyy, Bv_022131z1659, Bv_030851z3647, Bv_040051z7187, Bv8_186350_ingd, Bv_037500_jtek, Bv_023721z2005, Bv_018191z896, Bv_024791z2190, Bv1_004630_ttyz, Bv6_145390_rsej, Bv_025511z2334, Bv_021001z1457, Bv6_140361z1900, Bv2_036740_hhax, Bv_037560_jexe, Bv6_151730_wcto, Bv_034751z4855, Bv_025671z2361, Bv_038981z6656, Bv_029661z3320, Bv_018611z977, Bv_040660_znrx,
Bv7_180101z2679, Bv_021931z1617, Bv_038461z6454, Bv_041061z7711, Bv_037801z6111, Bv_040791z7588, Bv_028141z2917, Bv_032420_rhzd, Bv7_161000_txii, Bv_028311z2968, Bv_017291z747, Bv_025751z2381, Bv1_015690_cetq, Bv_041821z8175, Bv4_081060_eomp, Bv_041741z8108, Bv_035441z5117, Bv_029801z3355, Bv_041351z7885, Bv_030301z3476, Bv_028851z3106, Bv_030291z3472, Bv_039191z6762, Bv6_127370_cwir, Bv2_025400_twzr,
Bv_030651z3571, Bv_034231z4714, Bv_037931z6182, Bv_040220_xumc, Bv_011380_hgom, Bv_037071z5806, Bv_042551z8780, Bv_026720_hjwt, Bv_038171z6288, Bv_030771z3616, Bv_035591z5161, Bv4_079690_cmod, Bv_023951z2039, Bv_040121z7211, Bv_029641z3311, Bv_031851z3926, Bv6_133900_khqz, Bv3_060840_gszt, Bv_039221z6774, Bv5_126820_nwhj, Bv3_067260_zyey, Bv_037711z6078, Bv_025901z2428, Bv9_209240_nxdc, Bv_028851z3104,
Bv4_081861z981, Bv2_035340_xecp, Bv_029851z3362, Bv_041821z8154, Bv_042121z8439, Bv_042871z9036, Bv6_143500_xcmy, Bv_035831z5291, Bv_008120_rqgn, Bv_006621z208, Bv_041791z8139, Bv_010811z338, Bv_024861z2205, Bv7_158680_sxkq, Bv_002501z83, Bv_027311z2734, Bv_008590_puhr, Bv_038751z6554, Bv_042881z9061, Bv8_195350_qjaj, Bv_033931z4611, Bv1_008140_szaz, Bv9_225110_fqqy, Bv1_016080_jghi, Bv3_053210_uafg,
Bv1_020230_ssoy, Bv_038911z6640, Bv_033421z4447, Bv_037271z5883, Bv_041521z7993, Bv2_037580_kgso, Bv_041081z7754, Bv_035281z5063, Bv_021831z1598, Bv9_214380_ywey, Bv_035121z5021, Bv_020581z1379, Bv_040971z7661, Bv7_166220_cfri, Bv_042571z8805, Bv_033821z4571, Bv4_073621z945, Bv9_208161z3144, Bv_024891z2225, Bv8_190180_ktgn, Bv_028530_ffmj, Bv_018631z981, Bv_035041z4986, Bv1_011670_nwdc, Bv6_134930_xymp,
Bv_033151z4329, Bv_037981z6194, Bv2_043370_spzs, Bv9_221971z3331, Bv_019441z1164, Bv4_076950_qikh, Bv_021291z1505, Bv_041961z8282, Bv_034931z4935, Bv_021071z1460, Bv9_217130_fijd, Bv_041741z8111, Bv_016911z680, Bv_036261z5467, Bv_021651z1570, Bv_042471z8692, Bv1_009220_xjwe, Bv9_223550_phou, Bv_037501z6008, Bv_042551z8768, Bv5_107461z1394, Bv_042881z9077, Bv_023681z1991, Bv_037981z6198, Bv_040311z7336,
Bv_024831z2197, Bv5_125580_wqfg, Bv_036151z5413, Bv6_139761z1882, Bv_034871z4899, Bv7_164911z2448, Bv1_009730_jmjd, Bv_040501z7429, Bv_001800_qtmh, Bv_012730_snaz, Bv2_043101z587, Bv_024851z2200, Bv_040621z7501, Bv1_015460_gwcp, Bv_016721z654, Bv1_012490_rxmf, Bv7_162680_mfho, Bv_042001z8305, Bv5_109830_ssrr, Bv5_105961z1368, Bv_041641z8051, Bv_042551z8776, Bv_019711z1248, Bv8_200280_auzi, Bv_024791z2186,
Bv_037381z5929, Bv6_139901z1888, Bv_040501z7421, Bv_038251z6347, Bv_039931z7117, Bv_035871z5310, Bv_027111z2695, Bv2_026810_hfxx, Bv_032511z4103, Bv7_178030_xpot, Bv_032951z4290, Bv_010670_psas, Bv_033741z4547, Bv4_075270_cixt, Bv_030861z3648, Bv_034191z4690, Bv3_067440_yxca, Bv6_135760_diwe, Bv_021471z1525, Bv8_186210_hitf, Bv_041081z7755, Bv5_105920_onwd, Bv7_161580_qwhx, Bv_021151z1472, Bv_009760_cjhc,
Bv_042661z8867, Bv6_145211z2088, Bv_036711z5641, Bv7_159621z2287, Bv_035001z4961, Bv8_189750_honk, Bv7_167801z2562, Bv_030120_jfns, Bv_027691z2839, Bv_021701z1580, Bv6_147030_qnas, Bv1_004000_hukt, Bv_014100_jike, Bv_033151z4341, Bv6_138680_diou, Bv_014041z452, Bv6_136880_dejq, Bv_027381z2763, Bv_037151z5842, Bv5_110140_icuf, Bv_040471z7403, Bv_026491z2553, Bv3_051390_sdqx, Bv_035071z5002, Bv1_019160_aqcf,
Bv_026231z2490, Bv3_067150_nzaq, Bv8_195320_kxjp, Bv_040281z7317, Bv_037561z6018, Bv_035731z5234, Bv9_203020_ncgt, Bv_022690_necd, Bv_040501z7426, Bv_025970_gzjj, Bv_034391z4773, Bv3_049830_nuup, Bv2_041361z572, Bv9_205051z3045, Bv_043081z9267, Bv_035161z5025, Bv_043051z9247, Bv_017741z840, Bv_039031z6679, Bv6_129040_rtkj, Bv5_105860_nssq, Bv9_214400_tnku, Bv_021701z1582, Bv_042551z8760, Bv_040581z7483,
Bv2_038190_mrfp, Bv8_184230_jmho, Bv_039370_ousc, Bv_039421z6881, Bv5_097730_kkkw, Bv_039831z7073, Bv_019370_krgj, Bv5_106720_gqrm, Bv_028831z3084, Bv_026031z2451, Bv_024121z2065, Bv_029011z3144, Bv_011850_mdjy, Bv_026921z2659, Bv_042121z8430, Bv_023801z2020, Bv_038881z6633, Bv_022781z1796, Bv_031711z3879, Bv_042381z8635, Bv_040111z7203, Bv3_052140_kzes, Bv_019461z1175, Bv_038411z6422, Bv4_096740_puhw,
Bv_028801z3068, Bv_040501z7420, Bv_021360_zurn, Bv_035241z5047, Bv_040211z7271, Bv_042961z9152, Bv_031661z3857, Bv_041661z8076, Bv1_020770_cicr, Bv_019241z1114, Bv_019801z1271, Bv2_035180_exdm, Bv_037371z5926, Bv_042921z9100, Bv_037021z5773, Bv_041041z7690, Bv_041721z8106, Bv_034951z4945, Bv8_201880_wqtc, Bv6_147570_jodo, Bv_035591z5162, Bv_028031z2883, Bv_041151z7796, Bv4_082610_eoyt, Bv5_102081z1331,
Bv_030370_mkth, Bv8_184000_ztwt, Bv9_223980_zpjn, Bv_037651z6050, Bv3_067751z845, Bv_028221z2950, Bv_037701z6068, Bv3_064220_ycqq, Bv_024121z2063, Bv_039611z6946, Bv_021531z1535, Bv_038451z6449, Bv_031301z3777, Bv_039851z7087, Bv_026751z2620, Bv_037151z5847, Bv9_217480_nskz, Bv_031711z3884, Bv1_022430_pswc, Bv_040621z7507, Bv6_139280_ymtp, Bv_020011z1304, Bv_033741z4548, Bv3_056481z716, Bv_038301z6361,
Bv_011890_ujow, Bv_027351z2748, Bv5_123660_gtjs, Bv_027201z2718, Bv9_210850_jrhz, Bv_030861z3649, Bv_018781z1000, Bv5_114950_sqxa, Bv4_084260_sfdz, Bv_022091z1651, Bv7_176821z2609, Bv4_095331z1241, Bv8_181660_cxha, Bv9_213760_tmsz, Bv_034251z4727, Bv_005160_kgnt, Bv5_125800_pquk, Bv_022771z1789, Bv_026210_rfii, Bv_030161z3429, Bv_042951z9130, Bv_039931z7115, Bv_040581z7472, Bv_031780_tijj, Bv_041061z7712,
Bv_031861z3931, Bv9_225721z3370, Bv_037251z5871, Bv_042621z8841, Bv7_167891z2564, Bv_042001z8304, Bv_039381z6838, Bv_014951z499, Bv_019031z1057, Bv_020171z1321, Bv_034231z4715, Bv7_176070_odqk, Bv_036651z5613, Bv_040061z7190, Bv6_152650_wmri, Bv_037461z5983, Bv_036121z5393, Bv_017991z871, Bv_031121z3733, Bv6_138961z1863, Bv5_100560_ajpa, Bv_033871z4582, Bv_037101z5822, Bv4_087070_frts, Bv9_209151z3191,
Bv_024881z2211, Bv_042191z8511, Bv_026701z2603, Bv_042511z8750, Bv_040331z7348, Bv6_146150_pdhs, Bv_034911z4932, Bv_030311z3491, Bv6_138651z1859, Bv5_102410_wdkp, Bv8_191480_yepp, Bv6_137660_fwms, Bv_041821z8173, Bv_032111z3973, Bv_042121z8438, Bv_037811z6118, Bv2_039720_mzqr, Bv_017510_qfef, Bv6_135400_doij, Bv_016760_siww, Bv_023640_fonw, Bv7_169901z2586, Bv_038501z6465, Bv9_204020_mzyp, Bv1_018120_cdad,
Bv_042280_sjsm, Bv_027771z2852, Bv_018831z1010, Bv4_088840_pcik, Bv_036741z5656, Bv_041061z7728, Bv_040501z7431, Bv5_116140_oroo, Bv_008190_wutd, Bv_027841z2857, Bv2_027440_nfqy, Bv4_071490_ewph, Bv_031021z3696, Bv_036241z5460, Bv_032171z3995, Bv_035001z4966, Bv1_008030_iwow, Bv_041061z7733, Bv_039371z6826, Bv_022450_dtre, Bv4_091260_sroh, Bv_038441z6445, Bv_028101z2902, Bv_020691z1401, Bv_041851z8194,
Bv_039901z7107, Bv_041871z8225, Bv_033061z4312, Bv5_125551z1747, Bv_030801z3624, Bv_032451z4090, Bv_032591z4130, Bv7_158640_xdgs, Bv_034430_wkzw, Bv_024870_nnfh, Bv6_144211z2047, Bv4_097380_fwxh, Bv8_185481z2731, Bv_042750_uuzo, Bv3_054840_mfcs, Bv_031851z3920, Bv_018871z1018, Bv8_193701z2930, Bv_034951z4951, Bv2_035040_dhea, Bv_024011z2047, Bv_021001z1456, Bv_041901z8241, Bv6_135510_gpuw, Bv_033931z4605,
Bv_040811z7604, Bv_027311z2736, Bv_030171z3432, Bv_036201z5426, Bv5_116080_prza, Bv_033181z4348, Bv3_061080_rwaj, Bv_041001z7674, Bv_026561z2572, Bv4_074570_pkiz, Bv2_036791z411, Bv6_147610_hxmy, Bv_022781z1790, Bv_038511z6470, Bv_017681z822, Bv_042551z8777, Bv_040151z7237, Bv_042471z8691, Bv_032411z4071, Bv_041520_pwmw, Bv_041590_mfod, Bv_041851z8222, Bv9_217180_fmkp, Bv5_101430_rxak, Bv9_214190_coof,
Bv_029211z3184, Bv6_147320_njix, Bv_039340_wshr, Bv5_122100_ygdi, Bv_040781z7579, Bv_029701z3328, Bv_017500_gxie, Bv_039391z6849, Bv_035120_hqea, Bv_031061z3709, Bv_042741z8939, Bv_037021z5775, Bv7_161470_pdkn, Bv_039421z6880, Bv_036311z5486, Bv_028841z3101, Bv_041111z7761, Bv_008711z270, Bv_018641z982, Bv_029401z3236, Bv_019321z1126, Bv_028570_fwuf, Bv7_164670_enyn, Bv_038081z6257, Bv1_008100_mrsx,
Bv_038251z6339, Bv_039511z6897, Bv_037991z6205, Bv_025271z2284, Bv8_191490_frfj, Bv2_038371z489, Bv3_048750_mzmn, Bv5_097840_nwyy, Bv_034101z4665, Bv_020461z1358, Bv_031460_dzhi, Bv9_212640_sirk, Bv9_213520_ucra, Bv6_134570_cgdx, Bv6_141240_phuy, Bv_037331z5905, Bv1_006030_nekk, Bv_031841z3917, Bv8_197961z2942, Bv_012610_zjxh, Bv_036661z5622, Bv_022750_rmar, Bv1_016210_wdpr, Bv4_073060_pwjt, Bv9_210351z3235,
Bv_022250_styd, Bv5_112650_hjns, Bv_036341z5512, Bv_032300_cxfc, Bv_028421z2986, Bv_039721z7031, Bv_037891z6162, Bv9_210331z3231, Bv_022491z1745, Bv_040251z7293, Bv_036371z5521, Bv_036691z5629, Bv4_073760_wpqs, Bv_004290_qdmn, Bv2_047790_oiiu, Bv_041351z7878, Bv_028701z3043, Bv_041151z7792, Bv_042611z8818, Bv5_126390_ujnx, Bv_027071z2684, Bv_041651z8069, Bv_036810_utum, Bv9_203820_etre, Bv6_150450_zeyz,
Bv9_207440_zupq, Bv_031051z3704, Bv_038691z6527, Bv8_193490_muhf, Bv4_085900_cjcd, Bv8_198110_gyst, Bv_020180_fkpq, Bv_017681z828, Bv_025471z2328, Bv_012340_aumf, Bv_021301z1509, Bv1_011860_qkpi, Bv_040591z7488, Bv3_068650_fgmk, Bv_017381z763, Bv_025861z2401, Bv3_069960_onws, Bv_037861z6140, Bv_041040_ihhz, Bv_036341z5511, Bv_026881z2645, Bv_035851z5300, Bv2_025480_npea, Bv_036881z5704, Bv_034251z4728,
Bv3_068750_ydou, Bv_042881z9055, Bv_041111z7764, Bv9_208181z3145, Bv9_224320_jxnd, Bv_041270_pigg, Bv9_219010_xzer, Bv3_049800_hoee, Bv_040811z7612, Bv8_190510_hnhm, Bv1_020820_hfrm, Bv_038221z6320, Bv_042181z8499, Bv7_157690_hgjw, Bv_040261z7296, Bv_032671z4178, Bv_035821z5288, Bv9_204660_sksi, Bv_033650_yaoh, Bv7_165891z2484, Bv_039571z6925, Bv_038650_eydy, Bv_029501z3287, Bv_008650_oxxg, Bv_022221z1685,
Bv3_058610_idek, Bv9_222120_knuk, Bv8_201701z2998, Bv9_225530_eagg, Bv_039381z6831, Bv_041171z7811, Bv2_030450_ocqz, Bv_036601z5591, Bv7_163421z2368, Bv8_190470_fhpe, Bv_030920_isrq, Bv_033821z4574, Bv_040331z7349, Bv8_188441z2837, Bv_042161z8456, Bv_021651z1569, Bv2_047670_nidt, Bv_037401z5935, Bv6_142630_wrpj, Bv_042711z8917, Bv_022810_zmiu, Bv_036341z5509, Bv_003560_weyi, Bv_027041z2673, Bv6_147220_soga,
Bv_028851z3105, Bv4_073390_uzew, Bv2_028550_emga, Bv1_009340_awih, Bv_027421z2775, Bv1_021341z276, Bv_037211z5863, Bv_042420_rasc, Bv_037710_kror, Bv_037811z6123, Bv_037741z6093, Bv4_084070_iajy, Bv_022131z1660, Bv_042881z9074, Bv5_120340_ugnh, Bv2_027990_dpnh, Bv_037361z5917, Bv3_050410_owet, Bv_031791z3909, Bv_035871z5311, Bv3_063210_gyjq, Bv_039611z6947, Bv_035561z5149, Bv7_157420_nccy, Bv3_056641z717,
Bv5_123941z1683, Bv_031751z3901, Bv_024641z2152, Bv_038331z6401, Bv_019681z1234, Bv9_208661z3172, Bv_041061z7723, Bv_031071z3712, Bv_042571z8798, Bv1_015400_itay, Bv_040901z7637, Bv_027121z2699, Bv5_100680_njto, Bv_041411z7922, Bv_041770_mgko, Bv_025721z2375, Bv_033061z4313, Bv_035581z5154, Bv_040911z7650, Bv_040181z7253, Bv8_189620_yqgj, Bv8_201730_udir, Bv_029611z3303, Bv_034251z4724, Bv_036481z5561,
Bv2_038551z492, Bv4_083910_fzau, Bv_037361z5921, Bv_037481z6000, Bv6_138090_jcer, Bv5_103450_ecgo, Bv_042511z8736, Bv9_219390_qgqq, Bv_036131z5397, Bv_041991z8293, Bv8_197320_jsud, Bv_039571z6924, Bv_039851z7084, Bv_019041z1062, Bv_041061z7732, Bv_038321z6393, Bv1_012880_gzfq, Bv_022841z1806, Bv_042031z8347, Bv1_012310_qonh, Bv_032931z4269, Bv_039421z6879, Bv4_096220_xhhn, Bv8_184020_pfso, Bv_021101z1466,
Bv5_112880_xjij, Bv4_072680_wdri, Bv_035101z5007, Bv9_212231z3271, Bv_042381z8637, Bv_029421z3237, Bv_040181z7248, Bv_038591z6502, Bv_037011z5749, Bv_042751z8970, Bv_031421z3801, Bv_037551z6016, Bv6_128940_sdmx, Bv_010360_nhmu, Bv2_024670_tofd, Bv_032641z4160, Bv_043061z9249, Bv4_071840_cytc, Bv_037701z6063, Bv3_061040_jenj, Bv_036141z5401, Bv_032811z4219, Bv_004210_wrmp, Bv_038291z6352, Bv_042901z9093,
Bv2_042070_hjwr, Bv_024831z2196, Bv6_140810_tmys, Bv_024891z2222, Bv6_155610_hzmy, Bv_037701z6069, Bv_035701z5211, Bv_028711z3045, Bv_037471z5991, Bv3_062230_cnqt, Bv4_095250_zasw, Bv_039111z6715, Bv_023491z1960, Bv_018281z922, Bv9_208850_yrcj, Bv2_025120_nfyw, Bv_003830_qnmf, Bv3_058260_fjof, Bv_041401z7906, Bv_042191z8503, Bv_023141z1868, Bv_023681z1990, Bv8_198650_okeh, Bv4_093421z1174, Bv_042691z8888,
Bv_037091z5818, Bv_038861z6594, Bv_031191z3747, Bv5_121980_srcs, Bv_034021z4629, Bv_039601z6938, Bv_042951z9139, Bv_041151z7793, Bv_036801z5678, Bv_028811z3081, Bv6_140230_dohc, Bv7_168141z2566, Bv3_049920_yjza, Bv7_157700_hngw, Bv9_208100_jgpz, Bv_034351z4756, Bv_027331z2743, Bv_002411z72, Bv_022310_gpha, Bv_024861z2203, Bv_032441z4085, Bv_042661z8870, Bv7_174640_oqha, Bv_022291z1708, Bv9_209091z3185,
Bv8_201580_ruit, Bv8_197510_qaid, Bv9_215251z3306, Bv_029701z3332, Bv5_125550_idwy, Bv_021781z1589, Bv1_022610_fnkg, Bv8_184560_skzy, Bv8_192840_jnth, Bv_037021z5784, Bv7_178550_peho, Bv2_026070_ahji, Bv_036081z5380, Bv_022961z1836, Bv_036911z5729, Bv6_136070_jajm, Bv2_027840_oqrd, Bv_035281z5064, Bv_035791z5251, Bv9_213480_misn, Bv_021471z1522, Bv6_147750_amgt, Bv_021461z1521, Bv_034201z4699, Bv_032400_steg,
Bv_007300_ffrk, Bv_042901z9094, Bv9_207170_drix, Bv6_143770_yjho, Bv9_217410_jcue, Bv_034051z4645, Bv_033501z4474, Bv_036231z5454, Bv_035041z4987, Bv_022131z1663, Bv_030861z3650, Bv_036141z5399, Bv_030111z3409, Bv9_203280_fsme, Bv_038121z6276, Bv_039690_ecdk, Bv_042371z8625, Bv_030511z3557, Bv_042961z9155, Bv8_187440_uxas, Bv_037261z5877, Bv9_209891z3211, Bv_020861z1416, Bv_020581z1380, Bv_036801z5676,
Bv_041041z7682, Bv4_087210_ktxg, Bv_017681z827, Bv_036581z5583, Bv9_208870_ajdm, Bv_042151z8450, Bv_040731z7547, Bv_036051z5372, Bv4_077320_fhcp, Bv_029711z3345, Bv9_203920_xdop, Bv_020971z1453, Bv7_158681z2278, Bv_043041z9232, Bv_019461z1179, Bv3_058140_sryw, Bv_035421z5106, Bv_033831z4578, Bv_011520_xigp, Bv_039571z6928, Bv_041961z8278, Bv_042371z8619, Bv7_161410_zzeq, Bv_042921z9114, Bv_005100_jhci,
Bv_010250_ukgh, Bv4_093760_qhwn, Bv_033881z4599, Bv_030560_qegc, Bv_018821z1009, Bv7_165121z2458, Bv_033441z4453, Bv_042921z9101, Bv8_182830_zktg, Bv5_098010_pnpm, Bv1_000500_ghtj, Bv6_134120_cmuk, Bv2_039171z504, Bv_043021z9206, Bv_042091z8400, Bv_040781z7581, Bv2_036530_usau, Bv8_187631z2788, Bv_038171z6292, Bv_040711z7540, Bv_041621z8046, Bv3_052580_wurf, Bv_033371z4436, Bv_041391z7904, Bv9_207710_demp,
Bv7_165780_dcxg, Bv_030841z3635, Bv_042071z8380, Bv_027041z2676, Bv_042801z8992, Bv_029821z3359, Bv_040871z7631, Bv5_114041z1615, Bv_027480_tojk, Bv4_084820_ewga, Bv9_210910_xtfd, Bv_031121z3730, Bv5_126540_resx, Bv7_159680_hdfw, Bv_034951z4941, Bv_041041z7683, Bv_030331z3496, Bv_019730_zknh, Bv_022281z1706, Bv3_050400_dcck, Bv_040281z7322, Bv9_218690_gxcy, Bv_041741z8110, Bv_035711z5218, Bv_029941z3371,
Bv5_101150_qmjs, Bv_024571z2129, Bv8_189720_opmr, Bv_016040_jmpn, Bv_042061z8362, Bv_018241z907, Bv_031081z3717, Bv_041061z7714, Bv7_163820_rrim, Bv8_189970_nroh, Bv_025471z2326, Bv2_036270_hdpz, Bv_038751z6556, Bv_024891z2223, Bv7_170910_tctt, Bv2_031760_uxrn, Bv4_093770_ynxj, Bv8_188600_ctnt, Bv_033491z4469, Bv_017820_pkkw, Bv2_038210_idhi, Bv_027471z2782, Bv_027790_kxwg, Bv_029501z3284, Bv_037101z5824,
Bv_031650_zumi, Bv9_202530_pifg, Bv_022251z1696, Bv5_123511z1673, Bv_022891z1820, Bv_035421z5107, Bv_009831z301, Bv_041351z7875, Bv_042191z8516, Bv4_094270_eohz, Bv_042011z8329, Bv3_053530_ocrf, Bv8_188560_unzu, Bv8_187650_ktxm, Bv9_212450_ddiq, Bv_016911z679, Bv2_036230_wjts, Bv_036581z5580, Bv5_124380_uxsy, Bv_033791z4560, Bv_029010_jema, Bv_040621z7505, Bv6_131791z1807, Bv_042011z8342, Bv_022951z1827,
Bv_034951z4946, Bv_024561z2127, Bv_039501z6887, Bv_037471z5992, Bv_034531z4813, Bv6_142900_zfwi, Bv_023601z1982, Bv_022601z1764, Bv7_180110_twtm, Bv_042611z8822, Bv_042121z8436, Bv6_153680_xpep, Bv_041851z8219, Bv1_014351z210, Bv_043071z9263, Bv_038821z6583, Bv8_185350_coot, Bv2_041840_kcea, Bv5_107401z1392, Bv_022251z1700, Bv_031591z3845, Bv9_209080_aeyz, Bv7_180820_auit, Bv4_083160_sqec, Bv2_031260_nhju,
Bv7_163211z2360, Bv5_121930_sium, Bv_031651z3853, Bv6_138170_rngc, Bv_042561z8788, Bv_026921z2658, Bv_020031z1305, Bv_031711z3883, Bv6_145411z2099, Bv_033771z4555, Bv3_068171z852, Bv_038511z6475, Bv_039571z6923, Bv_032941z4284, Bv7_175540_mdof, Bv7_167330_wpyy, Bv_038791z6571, Bv_033191z4366, Bv9_207891z3133, Bv_042221z8531, Bv1_013151z153, Bv_038311z6385, Bv6_134150_dayw, Bv6_136860_nzis, Bv7_178571z2650,
Bv_040501z7437, Bv_032011z3954, Bv9_225840_iyth, Bv_030651z3573, Bv_040461z7395, Bv_016800_hwqi, Bv5_119790_pora, Bv7_163881z2386, Bv_023681z1994, Bv7_170240_hrnz, Bv_026930_fkoz, Bv_038141z6285, Bv_029550_xxea, Bv_001241z31, Bv_009340_rcxi, Bv_024431z2103, Bv9_220570_ynwi, Bv_042431z8670, Bv_028410_wzrf, Bv_040491z7418, Bv4_087690_zzum, Bv_038451z6451, Bv_037791z6105, Bv_038031z6236, Bv_024861z2204,
Bv_037161z5855, Bv_015220_hzer, Bv6_136540_wszu, Bv4_094680_odkh, Bv6_144550_ktyn, Bv8_200260_ooud, Bv8_189951z2893, Bv5_125720_gtoi, Bv_036230_fxye, Bv_002110_zisn, Bv2_042750_xhgx, Bv_042801z8995, Bv_024101z2059, Bv7_164000_fgsn, Bv_020131z1309, Bv7_161180_edoy, Bv5_103170_nahq, Bv_024501z2116, Bv_041521z7992, Bv_035741z5237, Bv_029020_fgyx, Bv5_111050_rirt, Bv_021701z1581, Bv4_096531z1279, Bv1_001030_strk,
Bv6_145840_rdgp, Bv_040321z7339, Bv_030871z3658, Bv_042741z8941, Bv6_127310_ukmr, Bv_017641z817, Bv5_107550_mfas, Bv_026541z2561, Bv_014421z469, Bv8_201200_fgfn, Bv_041931z8270, Bv_040781z7574, Bv_018280_idpx, Bv_032271z4036, Bv_022391z1727, Bv_038081z6260, Bv2_028710_xwtz, Bv_042951z9137, Bv6_138051z1846, Bv8_200571z2959, Bv_023320_wdjk, Bv2_040190_teqz, Bv_025340_oumk, Bv_039331z6806, Bv6_144540_zaet,
Bv_002471z81, Bv_042291z8575, Bv_020090_pfuh, Bv_010370_ceen, Bv_033571z4500, Bv_042881z9045, Bv_040161z7246, Bv_030301z3486, Bv_026911z2654, Bv_008370_faie, Bv_025881z2411, Bv_020551z1370, Bv_036311z5492, Bv_021151z1473, Bv_018571z969, Bv_041601z8023, Bv_041751z8116, Bv_037790_zkud, Bv_033931z4613, Bv5_124531z1712, Bv_028211z2944, Bv5_112541z1574, Bv6_150971z2190, Bv_037581z6041, Bv8_191940_isxe,
Bv_038311z6364, Bv_036141z5402, Bv_022841z1807, Bv_042611z8830, Bv_035041z4994, Bv_006450_cyhp, Bv_016120_zfud, Bv_042031z8348, Bv_036651z5612, Bv_040391z7376, Bv_019310_fwot, Bv_032411z4082, Bv8_184590_iutu, Bv_039571z6926, Bv_005790_fyui, Bv_043041z9228, Bv_030571z3562, Bv_026911z2653, Bv5_101240_qxkn, Bv6_133691z1812, Bv_021541z1540, Bv_030861z3654, Bv_042651z8862, Bv_024901z2230, Bv_017641z814,
Bv9_212230_yxwf, Bv_029361z3225, Bv3_060290_ario, Bv1_001330_mfwa, Bv6_144341z2056, Bv_036151z5411, Bv_041851z8210, Bv_037161z5854, Bv_021000_wuup, Bv5_118020_mmfg, Bv_041461z7941, Bv_027511z2785, Bv5_105810_pzez, Bv6_129410_ehiw, Bv5_112150_xxfh, Bv9_208220_dkcc, Bv_033151z4325, Bv_026651z2591, Bv_040211z7273, Bv_042121z8435, Bv7_157910_aooc, Bv_023831z2023, Bv5_107450_jjga, Bv_042991z9192, Bv_032591z4134,
Bv4_084550_swud, Bv8_187351z2771, Bv_034181z4687, Bv_021781z1588, Bv_021841z1600, Bv3_059720_tshd, Bv1_017300_zyop, Bv_029240_xcmk, Bv_036461z5545, Bv6_137850_hhqq, Bv_025741z2378, Bv9_206630_hiiy, Bv6_142050_nhat, Bv_035981z5340, Bv_032941z4272, Bv8_183300_jeif, Bv_038861z6611, Bv_028451z2991, Bv_041041z7693, Bv_009910_jcmg, Bv_037401z5938, Bv_031711z3876, Bv_028451z2993, Bv6_154300_yemu, Bv_019481z1184,
Bv_036001z5353, Bv7_165180_jxmy, Bv5_123220_nedw, Bv_030381z3533, Bv_024081z2058, Bv_028451z2992, Bv5_110191z1476, Bv5_126760_eiep, Bv_023491z1961, Bv_034721z4847, Bv_032531z4113, Bv8_197920_ekmt, Bv6_145681z2107, Bv_030880_hhcg, Bv_040901z7644, Bv_042591z8811, Bv8_201890_jwdi, Bv_019341z1136, Bv_029241z3190, Bv_041951z8273, Bv_002600_mhch, Bv5_107630_nszm, Bv_038311z6365, Bv1_000660_mpuq, Bv_033301z4416,
Bv6_145410_cfkq, Bv_030411z3537, Bv_025791z2395, Bv_036491z5573, Bv_029181z3174, Bv_026151z2481, Bv_025141z2264, Bv_035121z5019, Bv_037261z5875, Bv_019251z1116, Bv_038861z6608, Bv4_089370_djjd, Bv7_178840_cuuc, Bv_025881z2418, Bv7_180740_skhs, Bv_039661z7007, Bv8_182730_xryi, Bv4_084560_mykm, Bv_018971z1045, Bv_016621z635, Bv_038441z6443, Bv9_220730_ohkq, Bv_029041z3148, Bv_002061z65, Bv_039571z6919,
Bv5_100480_xcnx, Bv_043051z9246, Bv3_067001z825, Bv5_118980_gipz, Bv_006530_uura, Bv_006720_ehqo, Bv_037931z6184, Bv5_124840_icpz, Bv_040581z7485, Bv_042921z9104, Bv_036231z5453, Bv_021211z1496, Bv5_124170_uuki, Bv1_021681z284, Bv5_107880_hypm, Bv_033521z4483, Bv_029221z3188, Bv_024891z2220, Bv9_225801z3374, Bv3_055521z704, Bv5_104581z1350, Bv_026541z2563, Bv_026871z2643, Bv_037561z6020, Bv_026440_arsj,
Bv6_132430_meac, Bv1_012791z128, Bv_042931z9121, Bv6_142400_kncf, Bv3_056930_sjcg, Bv_037841z6131, Bv_032090_ueqg, Bv_040281z7319, Bv_043021z9205, Bv_034640_ddwk, Bv_025381z2299, Bv_023660_djfg, Bv_042931z9120, Bv_039161z6749, Bv_029301z3211, Bv_037091z5819, Bv_034731z4850, Bv_029661z3321, Bv_032511z4104
